Organism: Paraburkholderia sartisoli. Proteins placed by automatic annotation (unreviewed entries).

Member: glutathione gamma-glutamate hydrolase (EC 3.4.19.13); gamma-glutamyltransferase (EC 2.3.2.2). Genes: SAMN05192564_101871 (A0A1H3ZS02)
  glutathione + H2O = L-cysteinylglycine + L-glutamate [RHEA:28807]
  an N-terminal (5-L-glutamyl)-[peptide] + an alpha-amino acid = 5-L-glutamyl amino acid + an N-terminal L-alpha-aminoacyl-[peptide] [RHEA:23904]
  an S-substituted glutathione + H2O = an S-substituted L-cysteinylglycine + L-glutamate [RHEA:59468]
Member: glutathione gamma-glutamate hydrolase (EC 3.4.19.13); gamma-glutamyltransferase (EC 2.3.2.2). Genes: SAMN05192564_107166 (A0A1H4H4S3)
  glutathione + H2O = L-cysteinylglycine + L-glutamate [RHEA:28807]
  an S-substituted glutathione + H2O = an S-substituted L-cysteinylglycine + L-glutamate [RHEA:59468]
  an N-terminal (5-L-glutamyl)-[peptide] + an alpha-amino acid = 5-L-glutamyl amino acid + an N-terminal L-alpha-aminoacyl-[peptide] [RHEA:23904]
Member: glutathione gamma-glutamate hydrolase (EC 3.4.19.13); gamma-glutamyltransferase (EC 2.3.2.2). Genes: SAMN05192564_104397 (A0A1H4FI48)
  an S-substituted glutathione + H2O = an S-substituted L-cysteinylglycine + L-glutamate [RHEA:59468]
  glutathione + H2O = L-cysteinylglycine + L-glutamate [RHEA:28807]
  an N-terminal (5-L-glutamyl)-[peptide] + an alpha-amino acid = 5-L-glutamyl amino acid + an N-terminal L-alpha-aminoacyl-[peptide] [RHEA:23904]

Pathway: glutathione metabolism (sulfur metabolism) in Paraburkholderia sartisoli.
